One subsystem of Gut microbiome atlas model msp_1235, a genome-scale metabolic model of unclassified Clostridiales 2 (metagenomic species pangenome msp_1235): 4 reactions.
The model file names no subsystems; reactions are grouped by the subsystem or pathway that their identifiers have in BiGG, VMH, KEGG or MetaCyc, so a group may be only a fragment of its pathway.

- H2O + 2-Phosphoglycolate -> Phosphate + H+ + Glycolate in the cytosol. 2-Phosphoglycolate phosphohydrolase (EC 3.1.3.18), no gene assigned.
- O2 + Glycolate -> H2O2 + Glyoxalate in the cytosol. (S)-2-Hydroxy-acid:oxygen 2-oxidoreductase (EC 1.1.3.15), no gene assigned.
- NAD + 1,2-Ethanediol <-> NADH + H+ + Glycolaldehyde in the cytosol. Glycol:NAD+ oxidoreductase (EC 1.1.1.77), no gene assigned.
- H2O + NAD + Glycolaldehyde -> NADH + 2 H+ + Glycolate in the cytosol. glycolaldehyde:NAD+ oxidoreductase (EC 1.2.1.21), no gene assigned.

Subsystem: Glyoxylate and dicarboxylate metabolism